Organism: Prasinoderma coloniale
Source: MapMan bin assignment (PLAZA 5.0)

CCT chaperonin complex (8):
PRCOL_00000099, PRCOL_00000179, PRCOL_00000219, PRCOL_00000789, PRCOL_00000987, PRCOL_00003659, PRCOL_00003730, PRCOL_00005497

Prefoldin co-chaperone complex (6):
PRCOL_00000028, PRCOL_00000812, PRCOL_00003582, PRCOL_00004688, PRCOL_00006384, PRCOL_00006790

Post-CCT pathway (8):
PRCOL_00000740, PRCOL_00002235, PRCOL_00002543, PRCOL_00002545, PRCOL_00002890, PRCOL_00003435, PRCOL_00004923, PRCOL_00005049

MapMan bin: Cytoskeleton organisation > actin and tubulin folding
Identifier: 20.3
Parent bin: Cytoskeleton organisation
Child terms with annotated genes: Cytoskeleton organisation > actin and tubulin folding > CCT chaperonin folding complex (8); Cytoskeleton organisation > actin and tubulin folding > Prefoldin co-chaperone complex (6); Cytoskeleton organisation > actin and tubulin folding > post-CCT Tubulin folding pathway (8)
